# RNA polymerase - Dyella thiooxydans
KEGG pathway dtx03020
Organism: Dyella thiooxydans (Prokaryotes > Bacteria > other Gammaproteobacteria > Dyella)
The steps and any description are KEGG's general ones. This genome's genes are matched to them by orthology.
Class: Genetic Information Processing > Transcription

Genes
- ATSB10_19410: DNA-directed RNA polymerase subunit beta [K03043; EC 2.7.7.6]
- ATSB10_19400: DNA-directed RNA polymerase subunit beta' [K03046; EC 2.7.7.6]
- ATSB10_19100: DNA-directed RNA polymerase subunit alpha [K03040; EC 2.7.7.6]
- ATSB10_24050: DNA-directed RNA polymerase subunit omega [K03060; EC 2.7.7.6]
